One subsystem of EMBL GEMs Geobacillus thermoleovorans KCTC 3570, a genome-scale metabolic model of Geobacillus thermoleovorans KCTC 3570: 18 reactions and 2 genes.
The model file names no subsystems; reactions are grouped by the subsystem or pathway that their identifiers have in BiGG, VMH, KEGG or MetaCyc, so a group may be only a fragment of its pathway.

- 2-Dehydro-D-gluconate [extracellular space] ⇌ 2-Dehydro-D-gluconate [periplasm]. Ketogluconate transport via diffusion  extracellular to periplasm, no gene assigned.
- 3-Methylbutanoic acid [extracellular space] ⇌ 3-Methylbutanoic acid [periplasm]. 3-methylbutanoic acid transport via diffusion (extracellular to periplasm), encoded by motB.
- 4-Hydroxybenzaldehyde [extracellular space] ⇌ 4-Hydroxybenzaldehyde [periplasm]. 4-hydroxybenzaldehyde transport via diffusion (extracellular to periplasm), encoded by motB.
- 4-Hydroxybenzoate [extracellular space] ⇌ 4-Hydroxybenzoate [periplasm]. 4-Hydroxybenzoate transport (extracellular), encoded by motB.
- Butanol [extracellular space] ⇌ Butanol [periplasm]. Butanol transport via diffusion (extracellular to periplasm), encoded by motB.
- Benzaldehyde [periplasm] ⇌ Benzaldehyde [extracellular space]. Benzaldehyde transport via diffusion (Extra-organism to periplasm), encoded by motB.
- Benzoate [extracellular space] ⇌ Benzoate [periplasm]. Benzoate transport via diffusion (extracellular to periplasm), encoded by motB.
- Catechol [extracellular space] ⇌ Catechol [periplasm]. Catechol transport via diffusion  extracellular to periplasm, no gene assigned.
- Dodecanoate (n-C12:0) [extracellular space] → Dodecanoate (n-C12:0) [periplasm]. Fatty acid (dodecanoate) transport via facilitated irreversible diffusion (extracellular to periplasm), no gene assigned.
- Guanine [extracellular space] ⇌ Guanine [periplasm]. Guanine transport via diffusion (extracellular to periplasm), encoded by motB.
- Hexadecanoate (n-C16:0) [extracellular space] → Hexadecanoate (n-C16:0) [periplasm]. Hexadecanoate transport via facilitated irreversible diffusion (extracellular to periplasm), no gene assigned.
- 4-Hydroxyphenylacetate [extracellular space] ⇌ 4-Hydroxyphenylacetate [periplasm]. 4-hydroxyphenylacetate transport via diffusion (extracellular to periplasm), encoded by GT3570_RS09020.
- Octadecenoate (n-C18:1) [extracellular space] → Octadecenoate (n-C18:1) [periplasm]. Octadecenoate (n-C18:1) transport via facilitated irreversible diffusion (extracellular to periplasm), no gene assigned.
- Oxalate [extracellular space] ⇌ Oxalate [periplasm]. Oxalate:Formate antiporter (extracellular to periplasm), encoded by motB.
- Protoheme [periplasm] → Protoheme [extracellular space]. Protoheme transport irreversible out via diffusion (periplasm to extracellular), no gene assigned.
- Toluene [extracellular space] ⇌ Toluene [periplasm]. Toluene  outer membrane porin transport, encoded by motB.
- Tetradecanoate (n-C14:0) [extracellular space] → Tetradecanoate (n-C14:0) [periplasm]. Tetradecanoate transport via facilitated irreversible diffusion (extracellular to periplasm), no gene assigned.
- Tetradecenoate (n-C14:1) [extracellular space] → Tetradecenoate (n-C14:1) [periplasm]. Tetradecenoate transport via facilitated irreversible diffusion (extracellular to periplasm), no gene assigned.

Genes: motB, GT3570_RS09020

Subsystem: Transport, Outer Membrane